Carbohydrate-active enzymes of one genome, by CAZy family (locus or protein name [GenBank protein]).
Glycoside Hydrolases (GH) in 35 proteins; GlycosylTransferases (GT) in 22 proteins; Polysaccharide Lyases (PL) in 1 proteins; Carbohydrate Esterases (CE) in 5 proteins; Auxiliary Activitys (AA) in 2 proteins; Carbohydrate-Binding Modules (CBM) in 19 proteins

GH1 (1): O3Y_07570 [AFC58390.1]
GH2 (1): O3Y_11205 (LacZ) [AFC59111.1]
GH3 (1): O3Y_03235 [AFC57530.1]
GH4 (1): O3Y_05975 [AFC58075.1]
GH9 (1): O3Y_02865 [AFC57456.1]
GH13 (3): O3Y_14638 [AFC59748.1]; O3Y_17523 (MalS) [AFC60321.1]; O3Y_04235 [AFC57728.1]
GH18+CBM5 (2): O3Y_13623 [AFC59547.1]; O3Y_04990 [AFC57878.1]
GH19+CBM5 (1): O3Y_03580 [AFC57597.1]
GH20 (2): O3Y_10675 [AFC59007.1]; O3Y_02855 [AFC57454.1]
GH23 (3): O3Y_03270 [AFC57537.1]; O3Y_02085 [AFC57304.1]; O3Y_04035 [AFC57688.1]
GH23+CBM50+CBM50+CBM50 (1): O3Y_10765 [AFC59023.1]
GH32 (1): O3Y_16613 [AFC60139.1]
GH36 (2): O3Y_08215 (fragment) [AFC58517.1]; O3Y_08210 (fragment) [AFC58516.1]
GH73 (1): O3Y_10550 (FlgJ) [AFC58982.1]
GH77 (1): O3Y_13563 (MalQ) [AFC59535.1]
GH94 (1): O3Y_02850 [AFC57453.1]
GH102 (1): O3Y_11115 (MltA) [AFC59093.1]
GH103 (1): O3Y_09450 [AFC58764.1]
GH186 (1): O3Y_05995 [AFC58079.1]
GHnc (3): O3Y_06640 [AFC58206.1]; O3Y_09745 [AFC58823.1]; O3Y_04405 [AFC57761.1]
GT1 (1): O3Y_11915 [AFC59253.1]
GT2 (2): O3Y_01030 [AFC57095.1]; O3Y_05990 [AFC58078.1]
GT4 (3): O3Y_04300 [AFC57740.1]; O3Y_04275 [AFC57735.1]; O3Y_01205 [AFC57128.1]
GT4+CE4 (1): O3Y_01100 [AFC57109.1]
GT5 (1): O3Y_08390 (GlgA) [AFC58552.1]
GT9 (3): O3Y_01025 [AFC57094.1]; O3Y_01035 [AFC57096.1]; O3Y_01085 [AFC57106.1]
GT19 (1): O3Y_10810 (LpxB) [AFC59032.1]
GT26 (1): O3Y_04310 [AFC57742.1]
GT28 (1): O3Y_11505 (MurG) [AFC59171.1]
GT30 (1): O3Y_01070 [AFC57103.1]
GT32 (1): O3Y_01075 [AFC57104.1]
GT35 (1): O3Y_13558 [AFC59534.1]
GT51 (2): O3Y_02800 [AFC57443.1]; O3Y_12620 [AFC59394.1]
GT119 (2): O3Y_11510 [AFC59172.1]; O3Y_04410 [AFC57762.1]
GT121 (1): O3Y_01090 [AFC57107.1]
PLnc (1): O3Y_04320 [AFC57744.1]
CE4+CBM12+CBM12 (1): O3Y_05955 [AFC58071.1]
CE9 (2): O3Y_04615 (NagA) [AFC57803.1]; O3Y_08630 [AFC58600.1]
CE11 (1): O3Y_11480 (LpxC) [AFC59166.1]
AA10+CBM5 (1): O3Y_14133 [AFC59649.1]
AA10+CBM73 (1): O3Y_17318 [AFC60280.1]
CBM5+CBM73+GH18 (1): O3Y_09435 [AFC58761.1]
CBM5+GH18 (1): O3Y_16808 [AFC60178.1]
CBM40+GH33+CBMnc+GH33 (1): neuraminidase [AFC58601.1]
CBM41+CBM41 (1): O3Y_12915 [AFC59453.1]
CBM48+GH13 (3): O3Y_18303 [AFC60475.1]; O3Y_13568 [AFC59536.1]; O3Y_12920 (fragment) [AFC59454.1]
CBM50 (2): O3Y_00220 [AFC56933.1]; O3Y_02520 [AFC57387.1]
CBM50+CBM50+CBM50 (1): O3Y_01590 [AFC57205.1]

This is Vibrio cholerae IEC224.